A KEGG organism pathway
Organism: Mastomys coucha (southern multimammate mouse) (Eukaryotes > Animals > Mammals > Rodents)
Projected from a reference pathway through KEGG orthologs, so not all of it need apply to this organism.

[Interactions and regulation (reference wiring, genes placed by orthology)]
* Angiotensin (1-7) activates 116076833 [MAS1].
* Alamandine activates Mrgprd.
* Ren activates Atp6ap2.
* Angiotensin II activates Agtr2 and Agtr1/116082258 [AGTR1].
* Angiotensin A activates Agtr2 and Agtr1/116082258 [AGTR1].
* Angiotensin IV activates Lnpep.
* Angiotensin III activates Agtr2 and Agtr1/116082258 [AGTR1].

[Genes]
* Lnpep (116078963): leucyl-cystinyl aminopeptidase [K01257; EC 3.4.11.3]
* Ace (116077933): angiotensin-converting enzyme isoform X1 [K01283; EC 3.4.15.1]
* 116078573: angiotensin-converting enzyme-like protein Ace3 isoform X1 [K01283; EC 3.4.15.1]
* Prcp (116102576): lysosomal Pro-X carboxypeptidase isoform X1 [K01285; EC 3.4.16.2]
* 116084819: cathepsin G [K01319; EC 3.4.21.20]
* Prep (116074248): prolyl endopeptidase [K01322; EC 3.4.21.26]
* 116100493: renal glandular kallikrein-like isoform X1 [K01325; EC 3.4.21.35]
* 116100494: renal glandular kallikrein-like [K01325; EC 3.4.21.35]
* 116101214: renal glandular kallikrein-like [K01325; EC 3.4.21.35]
* 116101215: renal glandular kallikrein-like [K01325; EC 3.4.21.35]
* 116101217: renal glandular kallikrein [K01325; EC 3.4.21.35]
* 116102109: renal glandular kallikrein-like isoform X1 [K01325; EC 3.4.21.35]
* 116102113: renal glandular kallikrein-like isoform X1 [K01325; EC 3.4.21.35]
* 116084365: mast cell protease 4 [K01329; EC 3.4.21.39]
* 116084422: mast cell protease 1-like [K01329; EC 3.4.21.39]
* 116084454: chymase [K01329; EC 3.4.21.39]
* 116084761: mast cell protease-like protein [K01329; EC 3.4.21.39]
* 116084762: mast cell protease 1-like [K01329; EC 3.4.21.39]
* Ren (116099326): renin [K01380; EC 3.4.23.15]
* Mme (116092944): neprilysin [K01389; EC 3.4.24.11]
* Thop1 (116076209): thimet oligopeptidase [K01392; EC 3.4.24.15]
* Nln (116083915): neurolysin, mitochondrial isoform X1 [K01393; EC 3.4.24.16]
* 116082258: angiotensin II receptor type 1 [K04166]
* Agtr1 (116094994): type-1 angiotensin II receptor [K04166]
* Agtr2 (116075280): angiotensin II receptor type 2 [K04167]
* 116076833: proto-oncogene Mas [K04303]
* Mrgprd (116100993): Mas-related G protein-coupled receptor member D [K08392]
* Cpa3 (116094747): mast cell carboxypeptidase A isoform X1 [K08780; EC 3.4.17.1]
* Ace2 (116090418): angiotensin-converting enzyme 2 [K09708; EC 3.4.17.23]
* Agt (116070395): angiotensinogen [K09821]
* Anpep (116102445): aminopeptidase N [K11140; EC 3.4.11.2]
* Enpep (116094320): glutamyl aminopeptidase [K11141; EC 3.4.11.7]
* Ctsa (116091373): lysosomal protective protein [K13289; EC 3.4.16.5]
* Atp6ap2 (116070277): renin receptor [K19514]

The pathway described above: Renin-angiotensin system - Mastomys coucha (southern multimammate mouse)
KEGG pathway mcoc04614
Class: Organismal Systems > Endocrine system
